A KEGG organism pathway
Organism: Ictalurus punctatus (channel catfish) (Eukaryotes > Animals > Fishes > Siluriformes)
The steps and any description are KEGG's general ones. This genome's genes are matched to them by orthology.

Genes:
eif2s1b (100528138): eukaryotic translation initiation factor 2 subunit 1b [K03237]
eif2s2 (108265405): translation initiation factor 2 subunit 2 [K03238]
eif2b1 (100528837): translation initiation factor eIF-2B subunit alpha [K03239]
eif2b5 (108267079): translation initiation factor eIF-2B subunit epsilon [K03240]
eif2b3 (108267804): translation initiation factor eIF-2B subunit gamma [K03241]
eif2s3 (108256486): translation initiation factor 2 subunit 3 [K03242]
eif2b4 (100304826): translation initiation factor eIF-2B subunit delta [K03680]
eif2b2 (108255365): translation initiation factor eIF-2B subunit beta [K03754]
hspa9 (108269129): stress-70 protein, mitochondrial [K04043]
hspd1 (108266280): 60 kDa heat shock protein, mitochondrial [K04077; EC 5.6.1.7]
hsp90ab1 (100526716): heat shock protein HSP 90-beta [K04079]
hsp90aa1.2 (108257811): heat shock protein 90, alpha (cytosolic), class A member 1, tandem duplicate 2 [K04079]
hsp90aa1.1 (108257813): heat shock protein HSP 90-alpha 1 [K04079]
atf4a (108273192): cyclic AMP-dependent transcription factor ATF-4 [K04374]
ddit3 (108271880): DNA damage-inducible transcript 3 protein isoform X1 [K04452]
hdr (108255678): hematopoietic death receptor isoform X1 [K04722]
tnfrsfa (108279174): tumor necrosis factor receptor superfamily, member a [K04722]
pp1b (100528446): serine/threonine-protein phosphatase pp1-beta catalytic subunit [K06269; EC 3.1.3.16]
ppp1cc (108259981): serine/threonine-protein phosphatase PP1-gamma catalytic subunit A [K06269; EC 3.1.3.16]
ppp1cb (108269700): serine/threonine-protein phosphatase PP1-beta catalytic subunit [K06269; EC 3.1.3.16]
108274218: serine/threonine-protein phosphatase alpha-2 isoform [K06269; EC 3.1.3.16]
ppp1caa (108280818): protein phosphatase 1, catalytic subunit, alpha isozyme a [K06269; EC 3.1.3.16]
mtor (108265039): serine/threonine-protein kinase mTOR isoform X1 [K07203; EC 2.7.11.1]
rptor (108272627): regulatory-associated protein of mTOR isoform X1 [K07204]
chac1 (108263429): glutathione-specific gamma-glutamylcyclotransferase 1 [K07232; EC 4.3.2.7]
chac2 (108274129): putative glutathione-specific gamma-glutamylcyclotransferase 2 isoform X1 [K07232; EC 4.3.2.7]
mlst8 (108274161): target of rapamycin complex subunit lst8 [K08266]
108263660: DNA damage-inducible transcript 4 protein [K08270]
ddit4 (108274112): DNA damage-inducible transcript 4 protein [K08270]
108260203: gamma-aminobutyric acid receptor-associated protein [K08341]
zgc:92606 (108266696): gamma-aminobutyric acid receptor-associated protein-like 1 [K08341]
gabarapb (108268088): GABA(A) receptor-associated protein b [K08341]
gabarapl2 (108268593): gamma-aminobutyric acid receptor-associated protein-like 2 [K08341]
lonp1 (100304917): lon protease homolog, mitochondrial [K08675; EC 3.4.21.53]
eif2ak3 (108263654): eukaryotic translation initiation factor 2-alpha kinase 3 isoform X1 [K08860; EC 2.7.11.1]
atf3 (108279655): activating transcription factor 3 [K09032]
atf5b (108278369): activating transcription factor 5 [K09044]
hspa5 (108260227): endoplasmic reticulum chaperone BiP [K09490; EC 5.6.1.10]
pmaip1 (108276988): phorbol-12-myristate-13-acetate-induced protein 1 [K10131]
telo2 (108263099): telomere length regulation protein TEL2 homolog isoform X1 [K11137]
KEF82_t06 (64985988): tRNA Met [K14230]
akt1s1 (108280807): uncharacterized protein LOC108280807 isoform X1 [K16184]
eif2ak1 (108273656): eukaryotic translation initiation factor 2-alpha kinase 1 isoform X2 [K16194; EC 2.7.11.1]
eif2ak2 (108263213): interferon-induced, double-stranded RNA-activated protein kinase isoform X1 [K16195; EC 2.7.11.1]
eif2ak4 (108269995): eIF-2-alpha kinase GCN2 isoform X1 [K16196; EC 2.7.11.1]
ppp1r15b (108254899): protein phosphatase 1 regulatory subunit 15B [K17558]
ppp1r15b (108263894): protein phosphatase 1 regulatory subunit 15B [K17558]
trib3 (108254833): tribbles homolog 3 [K19518]
grb10b (108264732): growth factor receptor-bound protein 10 isoform X1 [K20064]
108273075: growth factor receptor-bound protein 10 isoform X1 [K20064]
deptor (108267067): DEP domain-containing mTOR-interacting protein isoform X1 [K20402]
tti1 (108276140): TELO2-interacting protein 1 homolog [K20403]
chchd2 (108280552): coiled-coil-helix-coiled-coil-helix domain-containing protein 2 [K22758]
chchd10 (108279156): coiled-coil-helix-coiled-coil-helix domain-containing protein 10, mitochondrial [K22759]
oma1 (108257956): metalloendopeptidase OMA1, mitochondrial [K23010; EC 3.4.24.-]

This pathway is Integrated stress response (ISR) signaling pathway - Ictalurus punctatus (channel catfish).
KEGG pathway ipu04156
Class: Cellular Processes > Cell growth and death
